A KEGG organism pathway
Organism: Trichechus manatus latirostris (Florida manatee) (Eukaryotes > Animals > Mammals > other Eutheria)
The steps and any description are KEGG's general ones. This genome's genes are matched to them by orthology.

[Interactions and regulation (reference wiring, genes placed by orthology)]
CD80/CD86 activates CD28.
101343312 [MHC2] group (101343312 [MHC2], 101343065 [MHC2], 101344101 [MHC2], 101345015 [MHC2], 101361245 [MHC2], 101342567 [MHC2], 101342817 [MHC2], 101342571 [MHC2], 101343573 [MHC2], 101345267 [MHC2], 101345522 [MHC2], 101348755 [MHC2]) activates 111819117 [TRAV] group (111819117 [TRAV], 101361451 [TRBV], 105756611 [TRBV], 101342429 [TRBV]).
101359320 [MHC1] group (101359320 [MHC1], 101345748 [MHC1], 101346884 [MHC1], 101347138 [MHC1], 101345854 [MHC1], 101350180 [MHC1], 101346109 [MHC1], 101346365 [MHC1], 101340887 [MHC1], 101349740 [MHC1]) activates 111819117 [TRAV] group.
FASLG activates FAS.

[Genes]
INS (101346705): insulin [K04526]
GAD1 (101347498): glutamate decarboxylase 1 isoform X1 [K01580; EC 4.1.1.15]
GAD2 (101343351): glutamate decarboxylase 2 [K01580; EC 4.1.1.15]
PTPRN2 (101353299): receptor-type tyrosine-protein phosphatase N2 [K07817; EC 3.1.3.48]
PTPRN (101351674): receptor-type tyrosine-protein phosphatase-like N isoform X1 [K07817; EC 3.1.3.48]
CPE (101342305): carboxypeptidase E [K01294; EC 3.4.17.10]
HSPD1 (101358584): 60 kDa heat shock protein, mitochondrial [K04077; EC 5.6.1.7]
ICA1 (101356668): islet cell autoantigen 1 isoform X1 [K19863]
101343312: HLA class II histocompatibility antigen, DM alpha chain isoform X1 [K06752]
101343065: HLA class II histocompatibility antigen, DO alpha chain [K06752]
101344101: LOW QUALITY PROTEIN: boLa class II histocompatibility antigen, DQB*0101 beta chain-like [K06752]
101345015: boLa class II histocompatibility antigen, DQB*0101 beta chain-like [K06752]
101361245: LOW QUALITY PROTEIN: DLA class II histocompatibility antigen, DR-1 beta chain-like [K06752]
101342567: HLA class II histocompatibility antigen, DP beta 1 chain [K06752]
101342817: HLA class II histocompatibility antigen, DP alpha 1 chain isoform X2 [K06752]
101342571: HLA class II histocompatibility antigen, DP beta 1 chain-like [K06752]
101343573: HLA class II histocompatibility antigen, DM beta chain [K06752]
101345267: HLA class II histocompatibility antigen, DQ alpha 2 chain-like [K06752]
101345522: HLA class II histocompatibility antigen, DR alpha chain [K06752]
101348755: HLA class II histocompatibility antigen, DP alpha 1 chain-like [K06752]
CD80 (101349613): T-lymphocyte activation antigen CD80 isoform X1 [K05412]
CD86 (101347585): T-lymphocyte activation antigen CD86 isoform X1 [K05413]
CD28 (101343092): T-cell-specific surface glycoprotein CD28 isoform X1 [K06470]
IL12A (101353752): interleukin-12 subunit alpha [K05406]
IL12B (101344352): interleukin-12 subunit beta [K05425]
IL2 (101360180): interleukin-2 [K05429]
IFNG (101346429): interferon gamma [K04687]
101359320: HLA class I histocompatibility antigen, A-80 alpha chain-like [K06751]
101345748: H-2 class I histocompatibility antigen, Q10 alpha chain-like isoform X3 [K06751]
101346884: HLA class I histocompatibility antigen, A-80 alpha chain-like [K06751]
101347138: HLA class I histocompatibility antigen, B-40 alpha chain-like isoform X1 [K06751]
101345854: class I histocompatibility antigen, Gogo-B*0101 alpha chain-like isoform X1 [K06751]
101350180: patr class I histocompatibility antigen, B-1 alpha chain-like isoform X1 [K06751]
101346109: class I histocompatibility antigen, Gogo-B*0102 alpha chain-like isoform X1 [K06751]
101346365: class I histocompatibility antigen, Gogo-B*0103 alpha chain-like [K06751]
101340887: saoe class I histocompatibility antigen, A alpha chain-like [K06751]
101349740: HLA class I histocompatibility antigen, Cw-12 alpha chain-like [K06751]
111819117: uncharacterized protein LOC111819117 [K10784]
101361451: LOW QUALITY PROTEIN: uncharacterized protein LOC101361451 [K10785]
105756611: uncharacterized protein LOC105756611 [K10785]
101342429: uncharacterized protein LOC101342429 [K10785]
FASLG (101344408): tumor necrosis factor ligand superfamily member 6 isoform X1 [K04389]
FAS (101346704): tumor necrosis factor receptor superfamily member 6 isoform X1 [K04390]
101349286: granzyme B [K01353; EC 3.4.21.79]
101350051: granzyme-like protein 2 [K01353; EC 3.4.21.79]
105756280: granzyme B-like [K01353; EC 3.4.21.79]
LTA (101342393): lymphotoxin-alpha [K05468]
TNF (101342656): tumor necrosis factor [K03156]
IL1A (101359155): interleukin-1 alpha isoform X1 [K04383]
IL1B (101359415): interleukin-1 beta [K04519]

[Compounds on the reference map, across all species]
Hydrogen peroxide; Nitric oxide; Superoxide

The pathway described above: Type I diabetes mellitus - Trichechus manatus latirostris (Florida manatee)
KEGG pathway tmu04940
Class: Human Diseases > Endocrine and metabolic disease

Type I diabetes mellitus is a disease that results from autoimmune destruction of the insulin-producing beta-cells. Certain beta-cell proteins act as autoantigens after being processed by antigen-presenting cell (APC), such as macrophages and dendritic cells, and presented in a complex with MHC-II molecules on the surface of the APC. Then immunogenic signals from APC activate CD4+ T cells, predominantly of the Th1 subset. Antigen-activated Th1 cells produce IL-2 and IFNgamma. They activate macrophages and cytotoxic CD8+ T cells, and these effector cells may kill islet beta-cells by one or both of two types of mechanisms: (1) direct interactions of antigen-specific cytotoxic T cells with a beta-cell autoantigen-MHC-I complex on the beta-cell, and (2) non-specific inflammatory mediators, such as free radicals/oxidants and cytokines (IL-1, TNFalpha, TNFbeta, IFNgamma). Type I diabetes is a polygenic disease. One of the principle determining genetic factors in diabetes incidence is the inheritance of mutant MHC-II alleles. Another plausible candidate gene is the insulin gene.

[Related pathways]
Apoptosis; T cell receptor signaling pathway
